Archaeal ribosomal proteins in Mycoavidus cysteinexigens B1EB

Genome GCF_003966915.1 (Betaproteobacteria); 1 of 33 orthologous groups present.

- RPS27ae, Ribosomal protein S27AE (COG1998): MCB1EB_RS00875 (WP_026922123.1, 181 aa)
Not found in this genome: Rpl7Ae (COG1358), RPP1A (COG2058), RPL13 (COG4352), RPL14A (COG2163), RPL15A (COG1632), RPL18A (COG1727), RPL19A (COG2147), RPL20A (COG2157), RPL21A (COG2139), RPL24A (COG2075), RPL30E (COG1911), RPL31A (COG2097), Rpl32e (COG1717), RPL34A (COG2174), Rpl35A (COG2451), RPL43A (COG1997), RPL37A (COG2126), RPL39 (COG2167), RPL40A (COG1552), RPL42A (COG1631), RPS3A (COG1890), RPS4A (COG1471), RPS6A (COG2125), RPS8A (COG2007), RPS17A (COG1383), RPS19A (COG2238), RPS24A (COG2004), RPS25 (COG4901), RPS26B (COG4830), RPS27A (COG2051), RPS28A (COG2053), RPS30 (COG4919)
